Nuclear Events (kinase and transcription factor activation)

Organism: Xenopus tropicalis
Source: Reactome R-XTR-198725

Inferred computationally, by protein orthology, from the curated human pathway; names of forms and residue numbers follow that pathway's proteins.

References, PMID: 8833451

Parent pathway: Signaling by NTRK1 (TRKA)
Contains the pathways:
- CREB phosphorylation
- ERK/MAPK targets

Members (sub-pathways included) (9): creb1, dusp4, dusp6, dusp7, mapk1, rps6ka1, rps6ka2, rps6ka3, vrk3